Organism: Peptidiphaga gingivicola. Proteins placed by automatic annotation (unreviewed entries).

Sub-pathway: 1,4-dihydroxy-2-naphthoate from chorismate
Step 6 of 7: 1,4-dihydroxy-2-naphthoyl-CoA synthase (EC 4.1.3.36). Genes: menB (A4H34_00105, A0A179B3Q6)
  2-succinylbenzoyl-CoA + H(+) = 1,4-dihydroxy-2-naphthoyl-CoA + H2O [RHEA:26562]

Pathway: 1,4-dihydroxy-2-naphthoate biosynthesis (quinol/quinone metabolism) in Peptidiphaga gingivicola.
